Traes_4BS_373BDBA94 targets
Triticum aestivum, PlantRegMap

Genes with the motif in their promoter (861):
Traes_7BL_E5CFC3DCE, Traes_2DS_C34463C4E, Traes_2DL_7E9061D5D, Traes_6AS_26AC51E52, EPlTAEG00000001972, Traes_6AS_F38365849, Traes_7DL_11F82DB67, Traes_2DL_E9CD89A20, Traes_1BL_DB8D5ECC9, Traes_7BL_73A039E13, Traes_6AL_E1B7D08BE, Traes_2DL_607AD3522, Traes_2AS_90E3B2E76, Traes_5DS_36DBBAD1C, Traes_4DS_D70B7A2B8, EPlTAEG00000007586, Traes_7DL_E58F852A0, EPlTAEG00000002242, Traes_4BL_68C7E05FD, Traes_3B_8BA34466D, EPlTAEG00000000912, Traes_2DL_21AF736FD, Traes_2BL_4F8AB6F0A, Traes_6BL_F24527DB6, Traes_1AL_8E8E7401B,
Traes_5DL_ACE40E8ED, Traes_2BL_747667EF4, Traes_5BL_010E1E2A3, Traes_6DL_7F2175923, TRAES3BF116200250CFD_g, Traes_6AS_8AE59E7D9, Traes_5DL_11FE16892, Traes_2BS_49E1AF0CC, Traes_7AS_C17BE3B9D, Traes_6AL_5219FE373, Traes_1AL_89A7AB84E, Traes_1BL_AEC7AB288, Traes_1DL_198A02950, TRAES3BF117800040CFD_g, Traes_4DL_731AD4EBA, Traes_3DS_1541648E9, Traes_4AL_3B111269B, Traes_4DS_5D0766DF5, Traes_4DS_0ECFB9AD8, Traes_2BL_3326DA060, Traes_1DL_F1CE3DCD4, Traes_5DL_7DF977EF2, EPlTAEG00000003396, Traes_3DL_7E7B2AF53, TRAES3BF094400170CFD_g,
TRAES3BF063400060CFD_g, Traes_7BS_A7BFD0993, EPlTAEG00000000976, Traes_2DS_A28343728, Traes_7BL_55BD43970, Traes_4AL_C24418D23, EPlTAEG00000005616, Traes_2DS_57B8EFA62, Traes_6BS_43B59D772, Traes_2DS_4D34CF603, TRAES3BF020200010CFD_g, Traes_4DL_5480AE050, EPlTAEG00000006083, Traes_2BS_2272AAEE2, Traes_4BL_FBEB828CD, Traes_2BL_16E291BC4, Traes_6BL_49501988F, Traes_5AL_2A40F0298, Traes_4AL_5DC370146, EPlTAEG00000009373, Traes_5BL_4B2CD12B91, Traes_4BL_68BEE1FAE, Traes_2BS_209788B1B, EPlTAEG00000007295, EPlTAEG00000002342,
Traes_1AS_7ECCAABCD, Traes_1BS_EA5CD48FC, Traes_7BL_5C4854227, Traes_2AS_8D645C4F5, Traes_6DL_1ED6D3F41, Traes_5DL_18AEB1016, Traes_4AL_77FE2C052, Traes_1DL_E93518D42, Traes_7AS_9B29FB473, Traes_5DS_27E31FD8A, Traes_5BL_AA72FE5C0, Traes_6AL_7B0512B64, Traes_5AL_8C9E6EDAB, Traes_4AL_C003EBF58, Traes_2AL_54C78A86E, Traes_4BL_F7A02A7FD, EPlTAEG00000006477, Traes_7BL_F7B83E885, EPlTAEG00000002297, Traes_6AS_CB9F6CC50, Traes_2AL_35353C495, Traes_2AS_1B39D2FA81, Traes_7DS_F0C2C731D, Traes_4DS_1A116677F, Traes_1BL_001395045,
Traes_2BS_4A0079A45, Traes_1DS_345BE46D4, EPlTAEG00000006197, Traes_1BS_A5299122E, Traes_5BL_D85C0EF26, EPlTAEG00000004843, Traes_3B_BF8F27659, Traes_3AS_E65A0B0EF, Traes_4BS_F49948B7B, EPlTAEG00000003072, Traes_5DL_849F808B4, Traes_6AL_BB7207AD1, Traes_2AL_F01C6C55E, Traes_5DS_345F2FD5A, Traes_7DS_1DD0D02E7, Traes_5AS_E2C5A9DF3, Traes_2DS_47717E715, Traes_1BS_57D86A5C2, Traes_1AL_F13DE63C4, EPlTAEG00000005718, Traes_3DS_2D152D7C4, Traes_3AL_8101D37BF, Traes_2BS_B683C0931, Traes_5BL_077D7FCAA, Traes_6BS_6311CB06E,
Traes_4AS_0C9CA5C81, Traes_1AS_605E9E162, Traes_4AL_E97C52ABB, EPlTAEG00000000177, Traes_6DL_1662431E2, Traes_5DS_4ED92D483, Traes_2AS_1AB8E365C, TRAES3BF111600130CFD_g, Traes_3AL_BCFD5F303, Traes_4DS_91C73D679, Traes_5BL_2A85E0C6C, Traes_2BL_7E3CACCB6, Traes_4DS_02804828F, Traes_6DL_442EE9D05, Traes_3DS_323703C0F, Traes_5AS_D049CF038, Traes_2AS_755201474, Traes_5DL_5BBCCB4BE, EPlTAEG00000000985, Traes_6DS_1FDCDEAD0, Traes_1BL_E1D67F877, Traes_2BL_3326DA0601, Traes_4BS_7413784F7, Traes_5AL_34C62DB80, EPlTAEG00000008794,
Traes_6AS_5121BC210, Traes_1BL_4C3C75D3A, Traes_7BL_5416E1BB1, Traes_4DS_EF0ED3E00, Traes_5BS_31F189259, Traes_4AL_ADAC6337F, Traes_5BS_C99F88651, Traes_5BL_08FFB5ABF, Traes_2BL_3C24458BC, EPlTAEG00000008744, Traes_3AL_669FE0293, TRAES3BF108300030CFD_g, Traes_2DL_CA5ADD2F7, EPlTAEG00000000963, Traes_3AL_9C9920BE8, Traes_7DL_8711D31FE, Traes_6AL_FACBEB134, Traes_3AL_B794B0488, TRAES3BF052600010CFD_g, Traes_5DS_4BB3A4D87, Traes_5BS_F45F6DEC9, Traes_7BS_144359B22, EPlTAEG00000005834, Traes_6DL_D2A372453, Traes_6AL_DDF740B0F,
Traes_6DL_F65355E99, Traes_1DL_BF9577AE1, Traes_5BL_39001DB96, Traes_4AL_BDE58EA71, Traes_6DL_35539EF7D, Traes_2DS_AA6807B82, Traes_2DS_F37207649, Traes_5DL_87F31C40C, Traes_2AL_4A2E7B8E3, Traes_4AS_B5B84B6D1, Traes_5DL_9D414CDED, EPlTAEG00000004511, Traes_2AL_830D29808, Traes_6BL_D56AC221F, Traes_2BS_A1B9CDF8B, EPlTAEG00000007878, Traes_7AL_DE59ED46C, Traes_1AL_23DCDDCF1, Traes_6AL_EA0EE7138, EPlTAEG00000000871, Traes_7DS_84B8DB2CF, Traes_7BL_9E3A16286, Traes_2BL_CCD296233, Traes_4AL_8B3A3CC2F, Traes_1BL_9567F31C9,
EPlTAEG00000003601, Traes_5AL_C9E8B873B, TRAES3BF060600010CFD_g, Traes_3DL_6B76B109A, Traes_4BS_8ECA5CA30, EPlTAEG00000004897, TRAES3BF025200010CFD_g, Traes_4BS_615DE1514, Traes_5BL_BB99746DD, Traes_2AS_5CE54ACD4, Traes_1DS_345BE46D41, Traes_5BL_AAB2860F4, EPlTAEG00000004997, Traes_5AL_1F30CF090, EPlTAEG00000003667, Traes_4DS_9B2B7A2AD, Traes_1BS_32076042E, Traes_4AS_63DC21A39, EPlTAEG00000000755, Traes_2BL_0E73A960F, Traes_7BS_70A64FD98, Traes_4DS_81B09FB6B, Traes_7DS_A033FA00E, Traes_3DS_02E8498D5, TRAES3BF099800010CFD_g,
Traes_2DS_819A60F1E, Traes_5DS_4315D19CE, Traes_1DL_AFD621259, Traes_1BS_32C42BBF4, Traes_3DL_7D1975EB0, Traes_5BL_534DC86DC, Traes_4DL_6BD6BE9F0, Traes_4BL_A49816CDF, Traes_5BL_EA85CB6BC, Traes_1BL_893CD652A1, EPlTAEG00000001241, Traes_2DL_8BD9DC3DF, Traes_7DS_7921E91F6, Traes_5BL_B66B801E5, Traes_6AL_8C43F1B3B, Traes_3AL_B0CEBD0CC, Traes_2AL_CDA1C09AB, Traes_1AL_0007E2761, Traes_5AL_8B9C3A5E5, Traes_5DS_774C5DE90, Traes_4BS_F094E8394, Traes_1BL_9636192C8, Traes_1DL_206DB3957, TRAES3BF136200010CFD_g, Traes_5BL_F9E5D6DDC,
Traes_6AL_174253A75, Traes_1BL_B2EEA7CF7, Traes_6AS_4B4B67337, Traes_3AL_A3B273BAC, Traes_4DL_F09EC6C26, Traes_1DS_983D0F57B, EPlTAEG00000005838, Traes_6DL_29F670E09, Traes_4BL_E7D3CCD49, EPlTAEG00000000434, TRAES3BF063700030CFD_g, Traes_1DL_E6F139376, Traes_5DS_81FE061891, Traes_5BL_229342199, Traes_6AL_398BE16B9, EPlTAEG00000000659, Traes_2BL_B7F5493C1, Traes_1AS_B0F830D9B, Traes_4DS_689A29856, Traes_1AL_2B62AA327, Traes_6AS_25D5CCDF7, Traes_1AL_7242F453D, Traes_3B_C76664F47, Traes_4BL_B4FD698F7, Traes_6DS_2D4C9B4C6,
EPlTAEG00000003968, Traes_2DL_25A725EB9, Traes_1DS_4E93288F8, Traes_1AL_1A5D607B4, Traes_2DL_CA5ADD2F71, Traes_2DS_63049CCBF, Traes_4DS_7A20FF42F, Traes_6AL_F27168073, Traes_6AL_CDE3F1837, Traes_2AS_1B39D2FA8, Traes_1AS_1103A0C30, Traes_5DL_9666B28CE, TRAES3BF116200280CFD_g, Traes_4BS_987FBC376, Traes_4DL_4A15E5967, EPlTAEG00000007343, Traes_6AL_B9E13B1AC, Traes_3AS_71C3BBCDF, Traes_2DS_867D0797A, EPlTAEG00000005230, Traes_2AS_94603BB74, EPlTAEG00000000872, Traes_7BS_A42F893FC, Traes_2AS_B1F888C12, Traes_5AL_70BCDA9A8,
Traes_2DL_E2E912AFF, EPlTAEG00000004579, TRAES3BF081300010CFD_g, Traes_2DS_80B087847, Traes_4AL_1742DD439, EPlTAEG00000009195, Traes_5AL_13F2BD5AF, EPlTAEG00000009141, Traes_2BS_516E113D8, Traes_5AL_82E3C83CE, Traes_2AL_08BBCE84E, Traes_6DL_3916D7112, Traes_5BL_F6D090701, TRAES3BF057800090CFD_g, Traes_2BL_D718E27A9, Traes_4BS_4248F8A2B, Traes_3DL_646466A56, Traes_2AS_1B8504694, Traes_2BS_6FC2B14A6, Traes_3DS_7D7801468, Traes_4DS_DABE1C8C9, Traes_2BS_930FED3A7, Traes_4BL_E04C8BB89, Traes_5BL_E294922A9, Traes_1BL_7B735AEE6,
TRAES3BF005900020CFD_g, Traes_2DL_DFE834534, Traes_4DL_35E0E4D90, EPlTAEG00000001967, Traes_5BL_1C36F86791, Traes_7DS_04935D522, TRAES3BF154600060CFD_g, Traes_5BL_37F4604F0, Traes_2BL_393ED78A5, Traes_5BL_4BED1CA17, EPlTAEG00000009573, Traes_5DL_F89F21E65, Traes_3DL_8A3535B0D, TRAES3BF028500030CFD_g, Traes_7AS_124AAFA99, Traes_1BL_1DC733937, EPlTAEG00000002708, EPlTAEG00000001148, Traes_7DL_FB6EF6954, Traes_5AL_D3693900B, Traes_4DS_FEACF939A, Traes_1AS_80446C38C, Traes_2DL_C4C47B5B8, Traes_2DL_4ADA8D564, Traes_5BL_621EC49171,
Traes_4DL_FE2566C8B, Traes_1DS_51F0B3424, Traes_2BL_33E5CFD18, Traes_7BS_3FD792335, TRAES3BF127900050CFD_g, Traes_5BS_69B86336F, Traes_1DL_BA432D81B, Traes_7AS_DA5F1CAA2, EPlTAEG00000001851, Traes_3DS_F18F3A1A1, Traes_7DL_DB32ADFAE, Traes_2BL_1F2FF331A, Traes_7AS_D5D81566C, Traes_2BS_235BBB217, Traes_1AL_BD1DBD0DA, Traes_3AL_CCA8ADD16, Traes_1DS_8B0FC9013, Traes_1BL_0E654C9C9, Traes_3AS_FFF8528F5, Traes_7AL_72FC917EF, Traes_3AS_3369A78B7, Traes_2BS_FB3F5E589, Traes_5BL_29CC4827A, TRAES3BF012600130CFD_g, EPlTAEG00000005712,
EPlTAEG00000005768, Traes_4DS_F6F01D11D, Traes_7BL_BE0ED79A3, Traes_1AL_4A3552593, Traes_2AS_EF59B4C17, Traes_6DS_36CB5C562, Traes_2DL_25FD0FFB4, Traes_2BL_037B89A3A, Traes_6DL_638CCEE52, EPlTAEG00000008697, Traes_5AL_27CC31758, Traes_7BL_2207A7AE8, Traes_5DL_6E8A30E79, Traes_4DL_4488A7886, Traes_5AL_AD6FE4AF5, Traes_5BL_8B7C3A2AD, Traes_2DS_FAD40AF88, Traes_7BS_13DA7BEBD, Traes_5BS_C7DE4C1AC, Traes_1DL_2FFAC24CE, TRAES3BF053500130CFD_g, Traes_4AL_E0BD822D2, Traes_1BL_3C2091077, Traes_4AL_290E7D446, Traes_2DL_743834C07,
EPlTAEG00000000816, Traes_5DL_0D489F5CC, Traes_6AS_77980EC8C, Traes_1BL_DAACABE3E, Traes_5BL_DB5410008, Traes_1AL_928DC3A3C, Traes_4AL_F445168BE, Traes_2BL_2D84A3940, Traes_2AS_9095E0ACC, Traes_7DL_B979E9D9C, Traes_7AS_61CFC8716, Traes_1AS_16E3839BC, Traes_2BS_0FF4C3DD0, Traes_5BL_F74D668D9, Traes_5AL_E95E4829E, Traes_2DS_028A5DF77, Traes_2BL_9E3156DB2, Traes_2BS_71A3DD006, Traes_1BS_C6599EAB0, Traes_2BS_FF05B246E, Traes_3AL_E620599DC, Traes_4DL_40692B277, Traes_5AL_14E90BA27, Traes_1AS_16F3FC002, Traes_1AL_C5BD8F1A4,
Traes_2AS_6D59C67F0, Traes_7AL_BCF21E37C, EPlTAEG00000005619, Traes_4BL_031666EE1, Traes_2BS_C7E82EE7A, Traes_4BS_15014415A, Traes_5DS_A71D29AE1, EPlTAEG00000003635, Traes_2BS_100054707, Traes_5AL_9F97103C2, Traes_4DS_34FA2B947, Traes_6AS_3438DD9EA, Traes_5BL_0F0DEF5AD, Traes_3B_350B8F0DB, Traes_4BL_B58E39F87, Traes_2AS_5EE83A4B2, Traes_2DS_6E2A4EAB1, Traes_4AS_88AF0FDF6, Traes_1AS_49B9E658F, Traes_4DS_BE9E2B882, TRAES3BF074400070CFD_g, TRAES3BF086500120CFD_g, Traes_5BS_829792FF6, TRAES3BF116200270CFD_g, TRAES3BF099600200CFD_g,
Traes_1DL_6ABB14DBB, Traes_2AS_B04B4A9C2, Traes_7AL_04AC707A6, Traes_1BL_386D449D4, Traes_5DL_982F22239, Traes_3AL_9076521ED, Traes_4AL_050C73D06, TRAES3BF117200080CFD_g, Traes_3AL_81D411955, Traes_2AS_A84BCA3A7, Traes_5DS_E9FD09B0F, Traes_5BL_A6A747ACA, Traes_7BS_8AC4C580C, Traes_5DS_92A769DA3, Traes_5AL_67477DA25, Traes_2AS_F00468BB1, Traes_2BS_0E6D454B0, Traes_1DL_108721516, Traes_4DS_37A53FCC2, Traes_7BL_5A5A096A41, Traes_2BS_2EE161824, TRAES3BF046300220CFD_g, Traes_4AL_AC4AEE12C, Traes_6AL_751C1A39D, Traes_2DS_F1F7FE1D2,
Traes_1DL_9B0453A0B, Traes_1BL_2E28AF78A, Traes_5AL_FBB108B32, Traes_7DL_B8AD1C724, Traes_4AS_CA5ADD2F7, Traes_6AL_9D5673FB7, Traes_7BS_DEEE19E78, Traes_4AS_9EEA5E59D, Traes_2AL_33B8B151E, Traes_5DS_71311B3C4, Traes_6BL_1392D6149, Traes_5BS_D8458269A, Traes_4DS_111C0C8C5, EPlTAEG00000001278, Traes_1DS_76628BD73, TRAES3BF068900020CFD_g, Traes_2BS_B9017BD7B, Traes_5AL_5E7E682D2, Traes_4AS_D5B85A7FB, Traes_6DL_208CDF1B1, TRAES3BF031200080CFD_g, Traes_3AS_67064ECA9, Traes_5BL_A9AF21786, Traes_6BL_08718BF60, Traes_7DS_E82F0FAE3,
Traes_2BL_227555978, Traes_7DS_9920F7B04, Traes_2AS_0898755211, Traes_2DL_95718E41A, Traes_1AL_4BC6A0BE9, TRAES3BF108600070CFD_g, Traes_4BS_916A18BD0, TRAES3BF276900010CFD_g, Traes_4DS_D9B0544DD, Traes_7AS_9819F7C48, Traes_6DL_EFA5924E3, Traes_5BL_373BF6278, Traes_6BS_9C2C7E4BE, EPlTAEG00000005461, EPlTAEG00000004398, Traes_1BL_1A885E733, Traes_5DL_EBF5F5E71, Traes_6DS_186AD71E4, Traes_1AL_282A1EEC3, Traes_7AS_75AD1275F, EPlTAEG00000005988, Traes_6AL_842E10085, Traes_2BL_C62875A68, Traes_4BS_E134497CD, Traes_5BL_770E74085,
Traes_7AS_BAD262E31, Traes_1AL_762E8A7A2, Traes_1AS_CDD1E3AD2, Traes_5AL_D5C6ED23C, Traes_2AS_089875521, EPlTAEG00000002707, Traes_1BS_7DFC91A2F, Traes_7DS_EDBF67F98, TRAES3BF116200290CFD_g, EPlTAEG00000000797, TRAES3BF178200050CFD_g, Traes_2BL_A18546451, Traes_5AL_F6FD8FEFF, Traes_1DL_52160A969, Traes_5BL_1E7B351F4, TRAES3BF028400030CFD_g, Traes_5DL_A413B0834, Traes_2AL_D1FBC1F7A, Traes_1AL_B049D8AA4, Traes_4AL_8DE0CBE83, TRAES3BF024300150CFD_g, Traes_2AL_8DF89AA72, Traes_6DL_C035E2EAB, Traes_2DS_82ADEF407, Traes_5DL_F5BBB3008,
EPlTAEG00000001925, Traes_7AS_50F8F1BD5, Traes_2AL_8BF94C3FC1, Traes_6BL_F03DF2949, Traes_5DL_26B51AAF8, Traes_5DL_41E3B1B23, EPlTAEG00000005924, Traes_4DS_4836E882E, Traes_7DL_BBC1A1CC2, Traes_1AS_F94C0ABED, Traes_7DL_79E128495, Traes_2DL_EA97508BC, Traes_5BL_4CC2E13B9, TRAES3BF076000100CFD_g, EPlTAEG00000009146, EPlTAEG00000006526, Traes_6AS_E60079B52, Traes_6AS_A4F46DED6, Traes_2DL_BD9042E2B, Traes_3AL_7F2B43187, Traes_1AL_70C1B9872, Traes_1BL_ABD71C935, Traes_2BL_B5EB7BF2A, Traes_2BS_A7B1F0D7D, Traes_4DS_FD243828E,
Traes_2BL_9DBC04D47, Traes_5DL_5661E2B4E, Traes_2DL_FB05BCBCD, Traes_2DL_9F77931CE, Traes_6BL_8C056134E, EPlTAEG00000006569, Traes_5BL_44A8BCF95, Traes_2DL_F94447F39, Traes_2AL_DD01B8330, Traes_2AL_345BE46D4, Traes_5BL_A07DDDBA0, EPlTAEG00000006844, Traes_2BL_370C74F52, Traes_1DL_1141C575C, EPlTAEG00000007105, Traes_3AS_5C413AE65, Traes_2BL_806DB4E70, EPlTAEG00000000830, Traes_4BS_20BE06923, Traes_5AL_ED3ADED51, Traes_4BS_44732F50F, Traes_7DS_CFC07E512, Traes_4AL_E1F21DDA3, Traes_4DL_991C3125E, Traes_5BL_F2DCFA9C9,
Traes_4DS_07D34BEFE, Traes_1BS_A8A30DD81, Traes_2AL_542D9CCE4, EPlTAEG00000005943, Traes_1BL_5BC43A438, Traes_6BL_A20C0DEAA, Traes_5BL_566F8DB161, TRAES3BF032500100CFD_g, Traes_2DS_7A76611B3, Traes_2BS_94603BB74, Traes_6BL_5587A259C, Traes_5DL_C80C22496, Traes_2BS_0A50940A3, Traes_7BS_46E1123CE, Traes_5AL_38B610793, Traes_7AS_C6AF484B4, TRAES3BF038600020CFD_g, Traes_2BS_62F2BDF91, Traes_6BL_CBD1436C1, Traes_1AS_ACA8329D0, Traes_2AL_357721C1E, Traes_5AL_1EA22121D, Traes_6BS_E376CCC90, EPlTAEG00000004041, Traes_2AS_0F1E87E4E,
EPlTAEG00000006321, Traes_4AS_E4294BADC, Traes_4BS_E33540282, Traes_5BS_4E3E1D92D, Traes_3DL_C68AE9ACB, Traes_3AS_ECF98AF3D, Traes_2AL_8BF94C3FC, Traes_2BS_7AA0CDF52, Traes_2BL_A1F9C66CA, EPlTAEG00000007706, Traes_5DL_95DBDBAD1, Traes_3AL_DE8B8B3A5, Traes_1AL_FD37BC7B6, Traes_2BS_16EF7B45A, Traes_7DL_561ABA396, Traes_6AL_BC800E474, Traes_5BL_547E26013, Traes_6BL_6CD093BF5, Traes_3AL_61AEDEA78, Traes_4AL_2BA6C8EA2, Traes_2DS_88D21F26A, Traes_2AS_6DB3C00EA, Traes_6BL_D2DF38E7B, Traes_5BL_4DA7DB4B6, Traes_7AL_1C76E543C,
Traes_7BL_11E10C066, EPlTAEG00000003828, EPlTAEG00000007029, Traes_7AS_9889BB0FC, Traes_2BL_7C6E23A64, Traes_4BL_1BBF712A1, Traes_4BS_26E36A86A, TRAES3BF032900040CFD_g, Traes_2AS_C913A8043, Traes_6DS_8C1FC076E, Traes_5AL_E28703AB01, Traes_4DL_46E3FC1FA, Traes_4BS_C38774880, Traes_5AS_1E23B26BC, Traes_4BL_AEA27F9BA, Traes_2DS_5C8E19A0E, Traes_6AS_DC383B6E1, EPlTAEG00000003024, Traes_7DS_8B6859102, EPlTAEG00000001435, Traes_2BL_59DCF6B4B, Traes_5AL_27E1761D0, Traes_7DS_351943FD9, Traes_5BL_791CEA221, Traes_5BL_6208D61AA,
Traes_3AS_C6E7E02DB, Traes_6AL_AF32A6C54, Traes_2DL_5D93B5CF9, Traes_3DS_E4FD8BE97, Traes_7DL_B9A1E2886, Traes_2AL_5248D9125, EPlTAEG00000002522, TRAES3BF063600100CFD_g, Traes_1AL_A0A8AEF1E, Traes_6AL_F89568FE5, Traes_6AL_BA0DA1939, Traes_5BL_7D25D704A, Traes_5BL_8FB7006821, Traes_1BL_8FDA952D5, Traes_1BL_534DC86DC, Traes_1DS_7D70B582E, Traes_3DL_266169C52, Traes_6DL_26DCE0489, Traes_4DL_07C7ADEDF, Traes_7DL_807EB60BD, TRAES3BF045500250CFD_g, Traes_1BL_3CADBB1AE, Traes_1BS_E0A52650C, EPlTAEG00000005604, EPlTAEG00000006495,
TRAES3BF031500010CFD_NCG, Traes_4BS_5BB78FEB9, Traes_5BL_41A447CB6, Traes_4DS_3246A9774, Traes_4BS_6A0B5C129, Traes_5BL_03FFF4328, Traes_1AS_B17B79599, Traes_2AL_EE6E10222, Traes_4AL_27E71F458, Traes_7BL_F6C6D23AB, Traes_3AL_21950B603, Traes_2BS_4A6487547, Traes_2DS_46379020A, EPlTAEG00000004847, Traes_4BL_3E65ACF2B, TRAES3BF068500020CFD_g, Traes_4AL_2C76AF63C1, Traes_6AS_A734A794C, Traes_5BL_61E660544, Traes_4AS_BE6C4B0A8, Traes_2DS_3CBEF7AD0, Traes_5DL_3688C6292, Traes_4BS_A1266E0B3, Traes_3DL_216C61150, Traes_4BS_6B673AD40,
Traes_1AL_178EFD20C, Traes_2BL_7CB2355CF, Traes_2AS_EFB7DF837, Traes_1AS_979064394, EPlTAEG00000001198, Traes_4BL_48FA0485E, Traes_7AL_44206BE21, Traes_5AL_256BEC5B9, TRAES3BF033900040CFD_g, Traes_4DS_743FBE7A9, Traes_5DS_4CDF9B2AD, Traes_4AS_880EB5A99, Traes_4AS_BDB3B8DA7, Traes_5BL_E1242566C, Traes_4DS_BC3505664, Traes_2DL_12965A54A, Traes_6AS_0A93464E7, Traes_5DS_F0F27610C, TRAES3BF104200080CFD_g, Traes_2DS_18DAEBA49, Traes_2BS_8A38F813C, Traes_5AL_31B0A489E, Traes_4BS_1F6078E0C, Traes_4DS_DE28DE9B3, Traes_6AS_36BCCE63D,
Traes_2AS_3E5C97006, Traes_7DS_F50ED3702, EPlTAEG00000002524, Traes_7AS_A7D0D3255, Traes_6DL_06496F382, Traes_7AS_A0F81D4C9, Traes_7BS_D91D1E29A, Traes_4AS_CAC6C49E0, Traes_3DS_EB720F809, Traes_1DS_A727EB20C, Traes_4AS_3CF3F424F, Traes_5BL_EB04B5379, Traes_1AS_8291AB55F, Traes_7DS_425ED0B6D, Traes_3AS_C4D69125C, Traes_2AL_BD550258E, Traes_3DS_2F057462C, Traes_2DS_0D5ED0EEF, Traes_3DL_62FAD8B18, Traes_2AL_062EDD26B, TRAES3BF098400070CFD_g, EPlTAEG00000001079, Traes_1BS_8041BBC23, Traes_4BS_558BBF9C6, Traes_2DS_D106620BE,
TRAES3BF020100150CFD_g, EPlTAEG00000005279, Traes_5BL_127F05F26, EPlTAEG00000005725, Traes_4BS_AAB62F089, Traes_6BL_06FAE99A0, Traes_5BL_44E9CA5DC, Traes_7AS_5B2A618A2, Traes_2BL_6AF8F1F68, Traes_1BL_AA6E6C838, TRAES3BF265000030CFD_g, Traes_4AS_33F061045, EPlTAEG00000004020, Traes_4BL_65EF527FF, EPlTAEG00000007419, EPlTAEG00000008177, Traes_4AS_C09276564, Traes_6BL_AE1972933, Traes_1AS_6335D421D, Traes_4AL_EE6875040, Traes_1BL_547EC08D2, Traes_1BL_964626E32, EPlTAEG00000002675, EPlTAEG00000008616, Traes_7AL_86036F0F9,
Traes_2BS_FAFC8B1D4, Traes_5BL_2EB18F651, Traes_1BS_CE4EFCECE, Traes_6DL_C1099C953, EPlTAEG00000003848, Traes_7BS_A9A674240, Traes_4DS_BF6C24FB1, Traes_3AS_E10DBCD85, Traes_5DL_872BFB63D, Traes_4DS_909F2D57C, Traes_5DL_5D6AE05C1, Traes_1BS_DFFD29183, Traes_6AL_199354A39, Traes_2DS_09F083EE8, Traes_7DS_D1BFC3114, Traes_7AL_4E9F3315E, Traes_7AS_925C9ADA4, Traes_2AL_4B50F426C, Traes_6AL_90FA34A37, Traes_2DL_E8EAFE075, Traes_6AS_8D0CA00F1, Traes_6AL_D060E9FD6, Traes_7AS_037120867, Traes_2DS_87142B278, Traes_7AS_2FC05C50E,
Traes_5DL_0B9D9873C, Traes_5BL_A3D4BC46F, Traes_7AL_5AD2BD98D, Traes_5DL_71389BFD4, Traes_5BS_8563BAF4B, Traes_2BS_A9BB581D1, Traes_2DL_C417E5A19, Traes_5DL_DB559309B, TRAES3BF072800050CFD_g, Traes_4AL_C7E73E827, Traes_4BS_D5FACEFF91, Traes_7AL_9A56C6442, Traes_1BL_518E499AC, Traes_3DL_BCAF83D64, Traes_1AL_948EDA450, TRAES3BF073600050CFD_g, Traes_1AL_420E2E456, Traes_5DL_9BB922187, Traes_6AL_174253A751, TRAES3BF069400010CFD_g, EPlTAEG00000007876, Traes_5DL_768178D77, Traes_2BS_456235DA9, Traes_6BL_BC4BEE406, Traes_2BL_64666F2FF,
Traes_2AS_AD017927E, Traes_5BS_EF1578ADF, Traes_4AL_07CFA5883, Traes_5BL_FB94A02FE, Traes_4DS_C2ECF4573, Traes_4DS_21FFF1A18, Traes_6AL_2722E6FD6, Traes_3AL_824C884AB, Traes_2DL_EDAEA1357, Traes_1AL_91299CB97, Traes_1DS_0EF194783
